MapMan bin: RNA biosynthesis > RNA polymerase III-dependent transcription > TFIIIc transcription factor complex > component TFC1/Tau95
Species: Sequoiadendron giganteum
Database: MapMan bin assignment (PLAZA 5.0)
Identifier: 15.4.4.1
Parent bin: RNA biosynthesis > RNA polymerase III-dependent transcription > TFIIIc transcription factor complex

Genes assigned to this bin (2):
- SEGI_01468
- SEGI_23375
